# LOC106301551 targets

Organism: Brassica oleracea
Source: PlantRegMap

Genes with the motif in their promoter (663):
LOC106317155, LOC106292298, LOC106308408, LOC106305915, LOC106320983, LOC106329976, LOC106322250, LOC106328892, LOC106321860, LOC106328752, LOC106325601, LOC106326283, LOC106304821, LOC106335863, LOC106344838, LOC106323568, LOC106305590, LOC106299251, LOC106308442, LOC106318758, LOC106299678, LOC106308890, LOC106331452, LOC106315736, LOC106330214,
LOC106303915, LOC106329787, LOC106339299, LOC106308943, LOC106334296, LOC106297414, LOC106338915, LOC106299624, LOC106297074, LOC106295168, LOC106332728, LOC106323397, LOC106300839, LOC106322339, LOC106309170, LOC106307838, LOC106298093, LOC106326687, LOC106319294, LOC106294879, LOC106330725, LOC106329151, LOC106340560, LOC106294399, LOC106297958,
LOC106303462, LOC106319638, LOC106295571, LOC106336965, LOC106337143, LOC106330722, LOC106325217, LOC106294659, LOC106333959, LOC106325139, LOC106292522, LOC106331965, LOC106338925, LOC106326326, LOC106327590, LOC106320380, LOC106292443, LOC106301779, LOC106319949, LOC106313826, LOC106332441, LOC106297174, LOC106323761, LOC106295936, LOC106297563,
LOC106322597, LOC106343583, LOC106334762, LOC106306881, LOC106323495, LOC106342056, LOC106317973, LOC106315159, LOC106293818, LOC106300387, LOC106307796, LOC106341053, LOC106301792, LOC106317858, LOC106333121, LOC106322852, LOC106305310, LOC106327750, LOC106318556, LOC106307948, LOC106314865, LOC106294712, LOC106301246, LOC106332722, LOC106343884,
LOC106344788, LOC106328545, LOC106292411, LOC106336240, LOC106297649, LOC106324656, LOC106318622, LOC106311866, LOC106344462, LOC106317791, LOC106332289, LOC106297804, LOC106303493, LOC106317175, LOC106320972, LOC106302183, LOC106320247, LOC106330095, LOC106338228, LOC106322150, LOC106309007, LOC106295187, LOC106301681, LOC106297521, LOC106320246,
LOC106329805, LOC106297196, LOC106302043, LOC106329060, LOC106310618, LOC106296170, LOC106329043, LOC106299707, LOC106323845, LOC106331250, LOC106299397, LOC106340752, LOC106328108, LOC106338236, LOC106332689, LOC106303222, LOC106293725, LOC106333960, LOC106342800, LOC106304690, LOC106330466, LOC106325684, LOC106340827, LOC106332824, LOC106327588,
LOC106295470, LOC106316450, LOC106301711, LOC106326790, LOC106327131, LOC106307367, TRNAW-CCA, LOC106337675, LOC106305041, LOC106342480, LOC106335498, LOC106343158, LOC106309631, LOC106309476, LOC106318042, LOC106325286, LOC106318649, LOC106340133, LOC106331413, LOC106331627, LOC106336690, LOC106329790, LOC106293677, LOC106292961, LOC106333858,
LOC106301551, LOC106329671, LOC106309248, LOC106299373, LOC106292308, orf116, LOC106321931, LOC106344876, LOC106300240, LOC106332909, LOC106332555, LOC106335057, LOC106341112, LOC106331341, LOC106344019, LOC106314203, LOC106330371, LOC106314796, LOC106302996, LOC106312036, LOC106338584, LOC106316034, LOC106336564, LOC106323657, LOC106300368,
LOC106321081, LOC106339863, LOC106329736, LOC106306379, LOC106295243, LOC106331477, LOC106297406, LOC106324576, LOC106341357, LOC106292297, LOC106331924, LOC106300961, LOC106302529, LOC106306131, LOC106328186, LOC106342237, LOC106344666, LOC106299314, nad5, LOC106324400, LOC106344743, LOC106311149, LOC106304233, LOC106306530, LOC106294490,
LOC106317672, LOC106318924, LOC106342034, LOC106332938, LOC106330803, LOC106315861, LOC106325335, LOC106339097, LOC106325512, LOC106318630, LOC106330630, LOC106341375, LOC106296833, LOC106336423, LOC106340492, LOC106314524, LOC106305739, LOC106307226, LOC106319782, orf311, LOC106323172, LOC106320028, TRNAA-AGC, LOC106307941, LOC106334832,
LOC106304893, LOC106319096, LOC106309718, LOC106309444, LOC106301757, LOC106314019, LOC106296166, LOC106344491, LOC106297091, LOC106337381, LOC106296091, LOC106342147, LOC106331145, LOC106330162, LOC106344627, LOC106303575, LOC106323786, LOC106293943, LOC106342773, LOC106300771, LOC106316385, LOC106329321, LOC106341435, LOC106330173, LOC106308326,
LOC106303587, LOC106316851, LOC106327893, LOC106334826, LOC106327046, LOC106318790, LOC106338186, LOC106342019, LOC106332150, LOC106340974, LOC106344875, LOC106318006, LOC106326764, LOC106297753, LOC106344165, LOC106300893, LOC106339527, LOC106335753, LOC106342903, LOC106309868, LOC106328202, LOC106318194, LOC106342053, LOC106306771, LOC106309116,
LOC106337125, LOC106311623, LOC106340468, LOC106334703, LOC106292576, LOC106324135, LOC106325709, LOC106339046, LOC106295492, LOC106340995, LOC106336554, LOC106293089, LOC106307644, LOC106315339, LOC106331599, LOC106299250, LOC106331691, LOC106317421, LOC106296265, LOC106303335, LOC106314862, LOC106327095, LOC106318537, LOC106306868, LOC106308704,
LOC106293843, LOC106338971, LOC106340121, LOC106307406, LOC106341352, LOC106316504, LOC106329397, LOC106300386, LOC106316132, LOC106309173, LOC106297875, LOC106327781, LOC106292599, LOC106306544, LOC106311474, LOC106310775, LOC106299235, LOC106331662, LOC106307732, LOC106304579, LOC106315666, LOC106302731, LOC106315711, LOC106304769, trnC,
LOC106334993, LOC106312578, LOC106315436, LOC106296904, LOC106313816, LOC106324327, LOC106320110, LOC106310658, LOC106313202, LOC106302306, LOC106313627, LOC106296349, LOC106303742, LOC106323702, LOC106295240, LOC106324334, LOC106334388, LOC106294742, LOC106316644, LOC106311676, LOC106299280, LOC106338846, LOC106300692, LOC106306135, LOC106339390,
LOC106302441, LOC106341162, LOC106316064, TRNAR-CCU, tatC, LOC106328476, LOC106311138, LOC106344272, LOC106322664, LOC106301971, LOC106336317, LOC106339737, LOC106295450, LOC106316453, TRNAS-UGA, LOC106332720, LOC106307223, LOC106328206, LOC106314041, LOC106343582, LOC106337671, LOC106298742, LOC106293938, LOC106324946, LOC106301457,
LOC106302508, LOC106306705, LOC106296609, LOC106343843, LOC106340358, LOC106302443, LOC106311742, LOC106293713, LOC106307603, LOC106340819, LOC106319079, LOC106332170, LOC106341376, LOC106294472, LOC106315483, LOC106309286, LOC106317638, LOC106322719, LOC106299696, LOC106298567, LOC106321604, LOC106330568, LOC106317232, LOC106334269, LOC106294993,
trnP, LOC106329243, LOC106314129, LOC106330983, LOC106306794, LOC106328559, LOC106309392, LOC106294158, LOC106315275, LOC106304704, LOC106323310, LOC106343402, LOC106312972, LOC106297749, LOC106339709, LOC106336196, LOC106315672, LOC106323543, LOC106301152, LOC106326722, LOC106315926, LOC106303459, LOC106303294, LOC106299247, LOC106300656,
LOC106323261, LOC106309346, LOC106327490, LOC106325373, LOC106329920, LOC106335670, LOC106334157, LOC106314231, LOC106323809, LOC106317096, LOC106324105, LOC106334643, LOC106323749, LOC106313277, LOC106292231, LOC106342977, LOC106314932, LOC106296361, LOC106327222, LOC106334504, LOC106295244, LOC106331660, LOC106327779, LOC106335631, LOC106326748,
LOC106308000, orf115d, LOC106312050, LOC106324554, LOC106337630, LOC106313269, LOC106294083, LOC106304314, LOC106320416, LOC106328753, LOC106340158, LOC106297333, TRNAT-AGU, LOC106339501, LOC106319837, LOC106319925, LOC106323562, LOC106334362, LOC106328621, LOC106316909, LOC106299641, LOC106323804, LOC106295310, LOC106314036, LOC106331356,
LOC106312948, LOC106310869, LOC106304803, LOC106340779, LOC106307870, LOC106337954, LOC106341292, LOC106330362, LOC106332069, LOC106302823, LOC106323993, LOC106342657, LOC106313343, LOC106328359, LOC106293123, LOC106332563, LOC106332367, LOC106302403, TRNAG-UCC, LOC106302550, LOC106336928, LOC106339589, LOC106297940, LOC106299395, LOC106342988,
LOC106293002, LOC106333528, LOC106303441, LOC106334771, LOC106305127, LOC106311353, TRNAK-UUU, LOC106321916, LOC106340111, LOC106344221, LOC106309206, LOC106321925, LOC106323594, LOC106330950, LOC106333011, LOC106341479, LOC106340273, LOC106314826, LOC106308981, LOC106294677, LOC106295900, LOC106296276, LOC106293367, LOC106314740, LOC106311916,
LOC106292791, LOC106340173, LOC106298609, LOC106334134, LOC106309233, LOC106297903, LOC106301295, LOC106329456, LOC106304504, LOC106319750, LOC106309344, LOC106313867, orf108b, LOC106326497, LOC106339360, LOC106300495, LOC106292828, LOC106326671, LOC106307487, LOC106333821, LOC106330457, LOC106342981, TRNAE-CUC, LOC106339320, LOC106295956,
LOC106311788, LOC106330891, LOC106331510, LOC106326335, LOC106295752, LOC106308595, LOC106308462, LOC106312434, LOC106336151, LOC106301927, LOC106320119, LOC106305092, LOC106311416, LOC106300717, TRNAS-GCU, LOC106334175, LOC106299200, LOC106316792, LOC106302175, LOC106343107, LOC106300623, LOC106329495, LOC106343352, LOC106344779, LOC106301140,
LOC106326891, LOC106316279, LOC106314154, LOC106295206, LOC106292969, LOC106294931, LOC106334524, LOC106333232, LOC106344097, LOC106304079, LOC106337577, LOC106337271, LOC106334345, LOC106327183, LOC106300419, TRNAG-GCC, LOC106314848, LOC106299628, LOC106326640, LOC106311674, LOC106317881, LOC106342758, LOC106340825, LOC106326202, LOC106333991,
LOC106299272, LOC106306380, LOC106323682, LOC106340865, LOC106327980, LOC106302727, LOC106305391, LOC106320360, LOC106303641, LOC106317524, LOC106293539, LOC106341077, LOC106305043, LOC106314573, LOC106323773, LOC106300466, LOC106315670, LOC106307168, LOC106328020, LOC106337036, LOC106330953, LOC106298297, LOC106323789, LOC106300877, LOC106317777,
LOC106333410, LOC106335436, LOC106314693, LOC106341667, LOC106313315, LOC106297032, LOC106334657, LOC106307426, LOC106309249, LOC106325539, LOC106307151, LOC106336060, LOC106293806
